Organism: Desulfurella amilsii. Proteins placed by automatic annotation (unreviewed entries).

Sub-pathway: D-alanine from L-alanine
Step 1 of 1: alanine racemase (EC 5.1.1.1). Genes: DESAMIL20_1535 (A0A1X4XWR8)
  L-alanine = D-alanine [RHEA:20249]

Pathway: D-alanine biosynthesis (amino-acid biosynthesis) in Desulfurella amilsii.
